Disease: Hypergastrinemia
Species: Mus musculus
Database: Rat Genome Database disease ontology annotations
Description: The presence of an excess of gastrin in the blood, commonly the result of gastrin-secreting tumors (gastrinomas).
Identifier: DOID:9006840
Parent terms: is a blood protein disease
Evidence codes: ISO sequence orthology

Genes annotated directly (1):
- Reg1 (regenerating islet-derived 1): ISO PMID:10348814
